Organism: Aquilegia coerulea
Source: AcoeruleaCyc enzyme list, placed on PMN pathways by enzyme name (computationally predicted pathway/genome database)

Steps:
1. aldehydo-D-ribose 5-phosphate + D-glyceraldehyde 3-phosphate + L-glutamine => H+ + pyridoxal 5'-phosphate + L-glutamate + phosphate + 3 H2O (EC 4.3.3.6)
   enzyme: pyridoxal 5'-phosphate synthase, encoded by Aqcoe1G286500, Aqcoe2G095300, Aqcoe7G180000, Aqcoe7G304200, Aqcoe1G420300

Genes (5): Aqcoe1G286500, Aqcoe2G095300, Aqcoe7G180000, Aqcoe7G304200, Aqcoe1G420300

Pathway name: pyridoxal 5'-phosphate biosynthesis II

Identifier: PWY-6466
Synonyms: vitamin B6 biosynthesis
Pathway class: Vitamin B6 Biosynthesis
Linked pathways: pyridoxal 5'-phosphate -> 4-amino-2-methyl-5-diphosphomethylpyrimidine biosynthesis II; D-glyceraldehyde 3-phosphate -> Glycolysis; D-ribose 5-phosphate -> pentose phosphate pathway (non-oxidative branch); L-glutamine -> L-glutamine biosynthesis I
Evidence in the reference record: experimental
References: PMID 20919991, 15771487, 16157873, 19523954, 14764090, 12271461, 12649274, 9791124

Summary (from the reference record of this pathway):
Pyridoxal-5'-phosphate (PLP, vitamin B6) is an essential cofactor in all living systems [PMID 7748903]. It plays an important role in amino acid and carbohydrate metabolism and has also been implicated in singlet oxygen resistance [PMID 11701851]. Some anaerobic bacteria, such as E. coli, synthsize pyridoxal 5'-phosphate from D-erythrose-4-phosphate and 1-deoxy-D-xylulose 5-phosphate in a multistep pathway, as described in pyridoxal 5'-phosphate biosynthesis I in MetaCyc. However, most bacteria, as well as archaebacteria, fungi, and plants synthesize PLP in a single complex reaction, as described in here. The reaction is catalyzed by the pyridoxal 5'-phosphate synthase complex, a dimeric complex that includes two different subunits [PMID 16030023]. The glutamine hydrolase subunit (encoded by pdxT) catalyzes the hydrolysis of L-glutamine, producing L-glutamate and ammonia [PMID 14585832]. The ammonia is not released from the enzyme - instead, it is channeled to the active site of the synthase subunit (pdxS) by a 100Å tunnel. The synthase subunit (Pdx1, pdxS) condenses the ammonium with D-ribose-5-phosphate and D-glyceraldehyde-3-phosphate in a complex series of reactions and produces pyridoxal 5'-phosphate [PMID 18271580]. The purified proteins have been used in vitro in a reconstituted system [PMID 15771487], and a detailed model for the enzyme's mechanism has been suggested [PMID 17189272, 18271580, 18260082, 18516049].
